Regulon: Zosma114g00630 targets
Species: Zostera marina
Database: PlantRegMap
Method: promoter scan with the factor's binding motif, no further support

Genes with the motif in their promoter (698):
Zosma100g00010, Zosma100g00150, Zosma101g00210, Zosma101g00240, Zosma101g00760, Zosma103g00170, Zosma103g00190, Zosma103g00410, Zosma103g00420, Zosma104g00010, Zosma104g00350, Zosma105g00040, Zosma105g00060, Zosma105g00150, Zosma105g00270, Zosma106g00350, Zosma106g00420, Zosma107g00050, Zosma107g00150, Zosma107g00400, Zosma107g00650, Zosma108g00160, Zosma108g00190, Zosma108g00390, Zosma109g00320,
Zosma109g00480, Zosma10g00590, Zosma10g00990, Zosma10g01210, Zosma10g01270, Zosma10g01590, Zosma10g01610, Zosma10g01750, Zosma110g00350, Zosma111g00210, Zosma111g00400, Zosma111g00500, Zosma112g00010, Zosma112g00260, Zosma112g00440, Zosma113g00060, Zosma113g00640, Zosma114g00060, Zosma114g00120, Zosma114g00580, Zosma114g00590, Zosma114g00770, Zosma114g00780, Zosma114g00820, Zosma114g01040,
Zosma114g01050, Zosma115g00180, Zosma116g00020, Zosma116g00200, Zosma116g00570, Zosma117g00400, Zosma117g00410, Zosma118g00110, Zosma118g00140, Zosma119g00260, Zosma11g00050, Zosma11g00240, Zosma11g00280, Zosma11g00360, Zosma11g01020, Zosma120g00330, Zosma120g00340, Zosma120g00380, Zosma120g00510, Zosma120g00610, Zosma121g00650, Zosma122g00160, Zosma122g00260, Zosma122g00460, Zosma122g00850,
Zosma123g00320, Zosma123g00360, Zosma123g00400, Zosma123g00780, Zosma124g00370, Zosma125g00560, Zosma125g00570, Zosma125g00580, Zosma125g00640, Zosma126g00100, Zosma126g00200, Zosma12g00430, Zosma12g00810, Zosma12g00910, Zosma130g00010, Zosma132g00350, Zosma132g00490, Zosma133g00220, Zosma133g00320, Zosma133g00430, Zosma133g00580, Zosma133g00680, Zosma135g00440, Zosma135g00520, Zosma136g00350,
Zosma137g00360, Zosma137g00380, Zosma139g00220, Zosma139g00370, Zosma139g00380, Zosma139g00400, Zosma13g00600, Zosma13g00610, Zosma13g00660, Zosma13g00890, Zosma13g01110, Zosma140g00160, Zosma140g00210, Zosma141g00150, Zosma141g00210, Zosma142g00150, Zosma142g00190, Zosma143g00080, Zosma144g00270, Zosma145g00300, Zosma146g00220, Zosma146g00700, Zosma147g00040, Zosma148g00150, Zosma148g00260,
Zosma148g00270, Zosma149g00310, Zosma14g00370, Zosma14g00690, Zosma14g00770, Zosma14g01160, Zosma14g01680, Zosma14g01720, Zosma14g01770, Zosma150g00220, Zosma150g00320, Zosma150g00370, Zosma150g00420, Zosma151g00110, Zosma153g00040, Zosma153g00080, Zosma153g00290, Zosma154g00230, Zosma155g00400, Zosma156g00370, Zosma157g00280, Zosma158g00030, Zosma159g00130, Zosma15g00940, Zosma15g01380,
Zosma160g00390, Zosma161g00070, Zosma162g00660, Zosma164g00070, Zosma165g00250, Zosma165g00340, Zosma166g00130, Zosma166g00650, Zosma169g00140, Zosma16g00560, Zosma16g01080, Zosma16g01200, Zosma16g01510, Zosma170g00010, Zosma171g00050, Zosma171g00150, Zosma171g00310, Zosma172g00450, Zosma173g00040, Zosma173g00070, Zosma174g00370, Zosma175g00150, Zosma175g00380, Zosma176g00170, Zosma176g00350,
Zosma179g00040, Zosma179g00180, Zosma17g00040, Zosma17g00070, Zosma17g00180, Zosma17g00830, Zosma17g00980, Zosma181g00060, Zosma181g00080, Zosma181g00200, Zosma181g00280, Zosma181g00290, Zosma182g00270, Zosma182g00340, Zosma182g00450, Zosma183g00150, Zosma185g00490, Zosma186g00310, Zosma187g00130, Zosma189g00010, Zosma189g00270, Zosma189g00340, Zosma189g00460, Zosma189g00470, Zosma189g00510,
Zosma18g00470, Zosma18g00660, Zosma190g00060, Zosma190g00080, Zosma192g00030, Zosma192g00180, Zosma192g00190, Zosma192g00410, Zosma194g00080, Zosma196g00040, Zosma196g00050, Zosma196g00130, Zosma196g00190, Zosma196g00530, Zosma198g00100, Zosma199g00230, Zosma19g00010, Zosma19g00060, Zosma19g00070, Zosma19g00420, Zosma19g00430, Zosma19g00440, Zosma19g01060, Zosma1g00230, Zosma1g00620,
Zosma1g00640, Zosma1g01150, Zosma1g01200, Zosma1g02560, Zosma1g03110, Zosma1g03240, Zosma1g03590, Zosma1g03610, Zosma200g00140, Zosma203g00200, Zosma203g00310, Zosma203g00350, Zosma205g00250, Zosma207g00070, Zosma207g00090, Zosma208g00490, Zosma20g00090, Zosma20g00180, Zosma20g00520, Zosma20g00640, Zosma20g00690, Zosma20g00890, Zosma20g00940, Zosma20g01210, Zosma211g00020,
Zosma214g00240, Zosma214g00350, Zosma216g00060, Zosma216g00090, Zosma216g00140, Zosma218g00250, Zosma21g00510, Zosma21g00610, Zosma221g00040, Zosma221g00050, Zosma222g00220, Zosma222g00230, Zosma222g00300, Zosma222g00310, Zosma223g00220, Zosma223g00230, Zosma223g00250, Zosma224g00070, Zosma226g00260, Zosma226g00290, Zosma228g00240, Zosma22g00490, Zosma22g00890, Zosma22g01300, Zosma230g00040,
Zosma230g00350, Zosma234g00280, Zosma237g00190, Zosma237g00290, Zosma237g00330, Zosma237g00360, Zosma23g00290, Zosma23g00440, Zosma23g00630, Zosma23g00800, Zosma23g00910, Zosma23g01310, Zosma23g01510, Zosma240g00020, Zosma241g00270, Zosma243g00040, Zosma243g00160, Zosma246g00090, Zosma248g00110, Zosma248g00380, Zosma248g00430, Zosma249g00040, Zosma249g00160, Zosma249g00170, Zosma24g00230,
Zosma24g00510, Zosma24g00530, Zosma24g00850, Zosma24g01000, Zosma24g01010, Zosma24g01590, Zosma24g01600, Zosma250g00060, Zosma252g00090, Zosma252g00180, Zosma2583g00010, Zosma25g00210, Zosma25g00700, Zosma25g00880, Zosma25g01020, Zosma25g01100, Zosma262g00010, Zosma262g00040, Zosma262g00120, Zosma263g00070, Zosma264g00310, Zosma266g00010, Zosma266g00020, Zosma267g00250, Zosma267g00260,
Zosma267g00280, Zosma269g00100, Zosma269g00120, Zosma26g00360, Zosma26g00450, Zosma26g00460, Zosma26g00840, Zosma26g01090, Zosma26g01140, Zosma26g01290, Zosma26g01390, Zosma270g00130, Zosma271g00140, Zosma271g00160, Zosma271g00210, Zosma277g00030, Zosma277g00040, Zosma279g00010, Zosma279g00080, Zosma27g00540, Zosma27g01130, Zosma288g00010, Zosma288g00080, Zosma288g00090, Zosma288g00280,
Zosma289g00090, Zosma28g00290, Zosma28g00360, Zosma28g00810, Zosma28g00970, Zosma290g00130, Zosma292g00090, Zosma294g00210, Zosma294g00230, Zosma296g00070, Zosma29g00050, Zosma29g00450, Zosma29g00770, Zosma29g00910, Zosma2g00410, Zosma2g00710, Zosma2g00810, Zosma2g01210, Zosma2g01970, Zosma2g01980, Zosma2g02400, Zosma2g02940, Zosma2g03080, Zosma2g03090, Zosma2g03310,
Zosma2g03390, Zosma2g03440, Zosma302g00030, Zosma302g00040, Zosma303g00040, Zosma303g00050, Zosma305g00050, Zosma30g00350, Zosma30g00490, Zosma30g00610, Zosma30g00630, Zosma30g00660, Zosma30g00830, Zosma310g00190, Zosma313g00150, Zosma314g00180, Zosma317g00220, Zosma317g00300, Zosma318g00090, Zosma31g00960, Zosma31g01080, Zosma31g01230, Zosma320g00080, Zosma320g00090, Zosma323g00070,
Zosma324g00050, Zosma324g00060, Zosma325g00020, Zosma32g00540, Zosma330g00150, Zosma333g00030, Zosma338g00100, Zosma338g00180, Zosma339g00150, Zosma33g00220, Zosma33g00400, Zosma342g00220, Zosma347g00030, Zosma34g00210, Zosma34g00720, Zosma34g01000, Zosma34g01230, Zosma351g00160, Zosma355g00030, Zosma357g00050, Zosma35g00080, Zosma35g00370, Zosma35g00540, Zosma35g00670, Zosma35g00740,
Zosma369g00010, Zosma369g00020, Zosma36g00180, Zosma371g00060, Zosma373g00070, Zosma373g00080, Zosma374g00120, Zosma375g00140, Zosma378g00020, Zosma37g00380, Zosma37g00530, Zosma37g00760, Zosma37g00840, Zosma37g01220, Zosma383g00020, Zosma389g00160, Zosma38g00130, Zosma38g00600, Zosma38g00610, Zosma38g00880, Zosma38g01150, Zosma38g01240, Zosma39g00030, Zosma39g00130, Zosma39g00150,
Zosma39g00500, Zosma3g00410, Zosma3g00660, Zosma3g00850, Zosma3g00860, Zosma3g01000, Zosma3g01820, Zosma3g01900, Zosma3g02030, Zosma401g00050, Zosma401g00200, Zosma40g00070, Zosma40g00260, Zosma40g00430, Zosma40g00590, Zosma415g00070, Zosma418g00010, Zosma418g00130, Zosma418g00140, Zosma41g00020, Zosma41g00110, Zosma41g00260, Zosma41g00400, Zosma41g00480, Zosma427g00040,
Zosma42g00230, Zosma42g00700, Zosma42g00860, Zosma43g00820, Zosma446g00120, Zosma44g00290, Zosma44g00330, Zosma44g00640, Zosma44g01030, Zosma44g01250, Zosma450g00030, Zosma45g00060, Zosma45g00410, Zosma46g00030, Zosma47g00210, Zosma47g00720, Zosma487g00050, Zosma48g00730, Zosma490g00030, Zosma49g00230, Zosma49g00500, Zosma49g00840, Zosma4g01070, Zosma4g01600, Zosma4g01720,
Zosma4g01900, Zosma4g01910, Zosma50g00270, Zosma50g00550, Zosma50g00630, Zosma519g00030, Zosma51g00130, Zosma51g00340, Zosma52g00020, Zosma52g00170, Zosma52g00200, Zosma52g00640, Zosma537g00020, Zosma53g00390, Zosma53g00620, Zosma543g00030, Zosma54g00410, Zosma54g00420, Zosma54g00650, Zosma54g00880, Zosma55g00270, Zosma55g00420, Zosma55g00430, Zosma55g00550, Zosma567g00010,
Zosma56g00020, Zosma56g00400, Zosma56g00680, Zosma56g00690, Zosma56g00780, Zosma56g00790, Zosma56g01280, Zosma56g01320, Zosma56g01410, Zosma56g01530, Zosma57g00700, Zosma58g00330, Zosma58g00340, Zosma58g00780, Zosma58g00800, Zosma58g00820, Zosma593g00030, Zosma59g00040, Zosma59g00220, Zosma59g00370, Zosma59g00380, Zosma5g00520, Zosma5g00550, Zosma5g01540, Zosma5g01550,
Zosma5g01640, Zosma5g01780, Zosma5g01790, Zosma5g02140, Zosma5g02210, Zosma5g02240, Zosma5g02300, Zosma5g02310, Zosma5g02360, Zosma5g02890, Zosma5g02960, Zosma60g00310, Zosma60g00470, Zosma61g00040, Zosma62g00180, Zosma639g00010, Zosma63g00150, Zosma64g00300, Zosma64g00750, Zosma65g00820, Zosma65g00850, Zosma65g01060, Zosma66g00220, Zosma66g00230, Zosma66g00760,
Zosma67g00050, Zosma67g00450, Zosma67g00580, Zosma68g00210, Zosma68g00390, Zosma68g00680, Zosma68g00820, Zosma694g00020, Zosma69g00180, Zosma69g01000, Zosma69g01010, Zosma6g00570, Zosma6g00600, Zosma6g01290, Zosma6g01500, Zosma6g02080, Zosma70g00750, Zosma721g00020, Zosma72g00040, Zosma72g00100, Zosma72g00430, Zosma74g00580, Zosma74g00890, Zosma75g00180, Zosma75g00250,
Zosma75g00510, Zosma75g00620, Zosma75g00660, Zosma76g00180, Zosma76g00660, Zosma76g00810, Zosma76g01010, Zosma77g00060, Zosma77g00080, Zosma77g00360, Zosma78g00550, Zosma78g00650, Zosma79g00090, Zosma79g00510, Zosma79g00570, Zosma79g00580, Zosma7g00060, Zosma7g00350, Zosma7g00570, Zosma7g00730, Zosma7g00990, Zosma7g01380, Zosma7g01460, Zosma7g01540, Zosma7g01610,
Zosma7g01910, Zosma80g00050, Zosma80g00270, Zosma80g00370, Zosma81g00570, Zosma81g00580, Zosma81g00670, Zosma81g00720, Zosma81g00760, Zosma81g01140, Zosma82g00250, Zosma82g00530, Zosma82g00880, Zosma83g00090, Zosma83g00160, Zosma84g00330, Zosma85g00710, Zosma85g00790, Zosma85g01080, Zosma86g00040, Zosma86g00410, Zosma86g00420, Zosma86g00430, Zosma87g00390, Zosma87g00590,
Zosma87g00860, Zosma88g00280, Zosma88g00290, Zosma88g00640, Zosma88g00730, Zosma89g00040, Zosma89g00200, Zosma89g00240, Zosma89g00250, Zosma89g00410, Zosma89g00430, Zosma89g00550, Zosma89g01060, Zosma8g01150, Zosma8g01630, Zosma91g00040, Zosma91g00180, Zosma91g00640, Zosma920g00020, Zosma92g00800, Zosma933g00010, Zosma93g00260, Zosma93g00290, Zosma93g00840, Zosma93g00850,
Zosma94g00180, Zosma9549g00010, Zosma96g00200, Zosma97g00380, Zosma97g00500, Zosma97g00700, Zosma97g00890, Zosma97g00900, Zosma98g00190, Zosma99g00150, Zosma99g00180, Zosma99g00220, Zosma99g00410, Zosma99g00520, Zosma99g00530, Zosma99g00640, Zosma99g00850, Zosma9g00050, Zosma9g00090, Zosma9g00340, Zosma9g00560, Zosma9g00700, Zosma9g00770
